# Coenzyme metabolism > phylloquinone biosynthesis > isochorismate synthase (ICS)

Organism: Brassica napus
Source: MapMan bin assignment (PLAZA 5.0)

Genes assigned to this bin (9):
- A02p19540
- C05p17290
- C08p19030
- C02p32080
- A07p29260
- C06p48750
- C06p33160
- A08p30110
- A06p15100

Identifier: 7.14.2
Parent bin: Coenzyme metabolism > phylloquinone biosynthesis
